A KEGG organism pathway
Organism: Allofrancisella heilbronnii W12-1067
The steps and any description are KEGG's general ones. This genome's genes are matched to them by orthology.
Only part of this genome's gene assignments is listed here.

[Reactions]
- Pyruvate + Thiamin diphosphate => 2-(alpha-Hydroxyethyl)thiamine diphosphate. Pyruvate + Thiamin diphosphate <=> 2-(alpha-Hydroxyethyl)thiamine diphosphate + CO2 (R00014, EC 1.2.4.1). Catalysed by pyruvate dehydrogenase E1 component: aceE (FRA_01365).
- 2-(alpha-Hydroxyethyl)thiamine diphosphate + Enzyme N6-(lipoyl)lysine <=> [Dihydrolipoyllysine-residue acetyltransferase] S-acetyldihydrolipoyllysine + Thiamin diphosphate (R03270, EC 1.2.4.1). Catalysed by pyruvate dehydrogenase E1 component: aceE.
- Enzyme N6-(dihydrolipoyl)lysine <=> Enzyme N6-(lipoyl)lysine. Enzyme N6-(dihydrolipoyl)lysine + NAD+ <=> Enzyme N6-(lipoyl)lysine + NADH + H+ (R07618, EC 1.8.1.4). Catalysed by dihydrolipoyl dehydrogenase: lpdA (FRA_01375).
- Pyruvate <=> Phosphoenolpyruvate. ATP + Pyruvate + Orthophosphate <=> AMP + Phosphoenolpyruvate + Diphosphate (R00206, EC 2.7.9.1). Catalysed by pyruvate, orthophosphate dikinase: ppdK (FRA_00285).
- Phosphoenolpyruvate => Pyruvate. ATP + Pyruvate <=> ADP + Phosphoenolpyruvate (R00200, EC 2.7.1.40). Catalysed by pyruvate kinase: pyk (FRA_05980).
- Acetyl-CoA => Malonyl-CoA. ATP + Acetyl-CoA + HCO3- <=> ADP + Orthophosphate + Malonyl-CoA (R00742, EC 6.4.1.2). Catalysed by acetyl-CoA carboxylase, biotin carboxylase subunit: accC (FRA_05345); acetyl-CoA carboxylase carboxyl transferase subunit beta: accD (FRA_06945).
- Phosphoenolpyruvate => Pyruvate. Nucleoside triphosphate + Pyruvate <=> NDP + Phosphoenolpyruvate (R02320, EC 2.7.1.40). Catalysed by pyruvate kinase: pyk.
- (R)-S-Lactoylglutathione <=> Methylglyoxal. (R)-S-Lactoylglutathione <=> Glutathione + Methylglyoxal (R02530, EC 4.4.1.5). Catalysed by lactoylglutathione lyase: gloA (FRA_04845).

Name of this pathway: Pyruvate metabolism - Allofrancisella heilbronnii W12-1067
KEGG pathway ahei00620
Class: Metabolism > Carbohydrate metabolism
